L-histidine biosynthesis in Desulfosporosinus meridiei DSM 13257

Class: Amino-acid biosynthesis. Proteins placed by automatic annotation (unreviewed entries).

Sub-pathway: L-histidine from 5-phospho-alpha-D-ribose 1-diphosphate
Step 1 of 9: ATP phosphoribosyltransferase (EC 2.4.2.17). Genes: hisG (Desmer_0762, J7IRJ9)
  1-(5-phospho-beta-D-ribosyl)-ATP + diphosphate = 5-phospho-alpha-D-ribose 1-diphosphate + ATP [RHEA:18473]
Step 3 of 9: phosphoribosyl-AMP cyclohydrolase (EC 3.5.4.19); phosphoribosyl-ATP diphosphatase (EC 3.6.1.31). Genes: hisI (Desmer_0769, J7IVT9)
  1-(5-phospho-beta-D-ribosyl)-5'-AMP + H2O = 1-(5-phospho-beta-D-ribosyl)-5-[(5-phospho-beta-D-ribosylamino)methylideneamino]imidazole-4-carboxamide [RHEA:20049]
  1-(5-phospho-beta-D-ribosyl)-ATP + H2O = 1-(5-phospho-beta-D-ribosyl)-5'-AMP + diphosphate + H(+) [RHEA:22828]
Step 4 of 9: 1-(5-phosphoribosyl)-5-[(5-phosphoribosylamino)methylideneamino]imidazole-4-carboxamide isomerase (EC 5.3.1.16). Genes: hisA (Desmer_0767, J7IRK2)
  1-(5-phospho-beta-D-ribosyl)-5-[(5-phospho-beta-D-ribosylamino)methylideneamino]imidazole-4-carboxamide = 5-[(5-phospho-1-deoxy-D-ribulos-1-ylimino)methylamino]-1-(5-phospho-beta-D-ribosyl)imidazole-4-carboxamide [RHEA:15469]
Step 5 of 9: imidazole glycerol-phosphate synthase (EC 4.3.2.10). Genes: hisF (Desmer_0768, J7IMM3)
  5-[(5-phospho-1-deoxy-D-ribulos-1-ylimino)methylamino]-1-(5-phospho-beta-D-ribosyl)imidazole-4-carboxamide + L-glutamine = D-erythro-1-(imidazol-4-yl)glycerol 3-phosphate + 5-amino-1-(5-phospho-beta-D-ribosyl)imidazole-4-carboxamide + L-glutamate + H(+) [RHEA:24793]
Step 5 of 9: imidazole glycerol-phosphate synthase (EC 4.3.2.10); glutaminase (EC 3.5.1.2). Genes: hisH (Desmer_0766, J7IUM7)
  5-[(5-phospho-1-deoxy-D-ribulos-1-ylimino)methylamino]-1-(5-phospho-beta-D-ribosyl)imidazole-4-carboxamide + L-glutamine = D-erythro-1-(imidazol-4-yl)glycerol 3-phosphate + 5-amino-1-(5-phospho-beta-D-ribosyl)imidazole-4-carboxamide + L-glutamate + H(+) [RHEA:24793]
  L-glutamine + H2O = L-glutamate + NH4(+) [RHEA:15889]
Step 6 of 9: imidazoleglycerol-phosphate dehydratase (EC 4.2.1.19). Genes: hisB (Desmer_0765, J7IM17)
  D-erythro-1-(imidazol-4-yl)glycerol 3-phosphate = 3-(imidazol-4-yl)-2-oxopropyl phosphate + H2O [RHEA:11040]
Step 7 of 9: histidinol-phosphate transaminase (EC 2.6.1.9). Genes: hisC (Desmer_0764, J7IVT3)
  L-histidinol phosphate + 2-oxoglutarate = 3-(imidazol-4-yl)-2-oxopropyl phosphate + L-glutamate [RHEA:23744]
Step 8 of 9: histidinol-phosphatase (EC 3.1.3.15). Genes: Desmer_3508 (J7J240), Desmer_3872 (J7J337)
  L-histidinol phosphate + H2O = L-histidinol + phosphate [RHEA:14465]
Step 9 of 9: histidinol dehydrogenase (EC 1.1.1.23). Genes: hisD (Desmer_0763, J7IML9)
  L-histidinol + 2 NAD(+) + H2O = L-histidine + 2 NADH + 3 H(+) [RHEA:20641]

Not placed at a step:
Other members. Genes: hisZ (Desmer_0759, J7IVS8)
